A KEGG organism pathway
Organism: Flavobacterium psychrophilum CSF259-93 (Prokaryotes > Bacteria > Bacteroidota > Flavobacterium)
The steps and any description are KEGG's general ones. This genome's genes are matched to them by orthology.

Reactions:
- Ammonia => L-Glutamine. ATP + L-Glutamate + Ammonia <=> ADP + Orthophosphate + L-Glutamine (R00253, EC 6.3.1.2). Catalysed by glutamine synthetase: FPSM_01793.
- L-Glutamate <=> Ammonia. L-Glutamate + NADP+ + H2O <=> 2-Oxoglutarate + Ammonia + NADPH + H+ (R00248, EC 1.4.1.4). Catalysed by glutamate dehydrogenase (NADP+): FPSM_00302.
- CO2 => HCO3-. HCO3- + H+ <=> CO2 + H2O (R10092, EC 4.2.1.1). Catalysed by carbonic anhydrase: FPSM_00763.

Compounds on the reference map, across all species:
Oxygen; CO2; Ammonia; L-Glutamate; Formate; L-Glutamine; Nitrite; Carbamoyl phosphate; Hydroxylamine; Nitrate; HCO3-; Formamide; Nitric oxide; Nitrogen; Nitrile; Nitrous oxide; Cyanate; Carbamate; Hydrazine; Nitroalkane

This pathway is Nitrogen metabolism - Flavobacterium psychrophilum CSF259-93.
KEGG pathway fpc00910
Class: Metabolism > Energy metabolism

The biological process of the nitrogen cycle is a complex interplay among different microorganisms catalyzing different reactions, where nitrogen is found in various oxidation states ranging from +5 in nitrate to -3 in ammonia. The core nitrogen cycle involves four reduction pathways and two oxidation pathways. Nitrogen fixation is the process of reducing atmospheric molecular nitrogen to ammonia, a biologically useful reduced form incorporated into amino acids and other vital compounds. The ability of fixing atmospheric nitrogen by the nitrogenase enzyme complex is present in restricted prokaryotes (diazotrophs). The other reduction pathways are assimilatory nitrate reduction and dissimilatory nitrate reduction both for conversion to ammonia, and denitrification. Denitrification is a respiration in which nitrate or nitrite is reduced as a terminal electron acceptor under low oxygen or anoxic conditions, producing gaseous nitrogen compounds (N2, NO and N2O) to the atmosphere. The two oxidation pathways are nitrification and anaerobic ammonium oxidation (anammox). Nitrification is the oxidation of ammonia (NH3) with oxygen into nitrite followed by the oxidation of nitrite into nitrate. The first step is performed by ammonia-oxidizing microorganisms (e.g., Nitrosomonas and Nitrosococcus) and the second step by nitrite-oxidizing microorganisms (e.g., Nitrobacter). Anammox is a biochemical process of oxidizing ammonium (NH4+) into dinitrogen gas (N2) using nitrite as an electron acceptor. It occurs in the anammoxosome, a membrane bound compartment inside the cytoplasm, of anammox bacteria (e.g., Planctomycetes).

Related pathways:
- Arginine biosynthesis; Alanine, aspartate and glutamate metabolism; Cyanoamino acid metabolism; Glyoxylate and dicarboxylate metabolism; Methane metabolism; Other carbon fixation pathways
